Streptomycin biosynthesis - Staphylococcus auricularis
KEGG pathway saul00521
Organism: Staphylococcus auricularis (Prokaryotes > Bacteria > Bacilli > Staphylococcus)
Genes are placed on KEGG's reference pathway by orthology. The organism may not use every step.
Class: Metabolism > Biosynthesis of other secondary metabolites

Streptomycin is an aminocyclitol-aminoglycoside antibiotic produced by Streptomyces griseus. Streptomycin consists of aminocyclitol (streptidine), 6-deoxyhexose (streptose), and N-methyl-L-glucosamine moieties, which are formed by independent biosynthetic pathways. All of the moieties are derived from D-glucose. The streptidine moiety is synthesized via myo-inositol, which is then oxidized at C-1 and transaminated to give scyllo-inosamine. After phosphorylation, the compound is transamidinated by arginine. The same procedure is repeated at the C-3 position. The streptose moiety is made from D-glucose via a dTDP-glucose pathway. The exact biosynthetic route for the N-methyl-L-glucosamine moiety is unknown, though the biosynthetic gene cluster have been proposed.

Reactions:
D-Glucose 1-phosphate <=> D-Glucose 6-phosphate (R08639, EC 5.4.2.2). Catalysed by phosphoglucomutase: I6G39_08030.
1D-myo-Inositol 3-phosphate => myo-Inositol. 1D-myo-Inositol 3-phosphate + H2O <=> myo-Inositol + Orthophosphate (R01187, EC 3.1.3.25). Catalysed by myo-inositol-1(or 4)-monophosphatase: I6G39_07735.
D-Glucose => D-Glucose 6-phosphate. ATP + D-Glucose <=> ADP + D-Glucose 6-phosphate (R00299, EC 2.7.1.2). Catalysed by glucokinase: I6G39_05820.
